Organism: Gordonia lacunae. Proteins placed by automatic annotation (unreviewed entries).

Other members. Genes: CA982_17525 (A0A243Q7H9), CA982_18640 (A0A2C9ZIA5)

Pathway: phospholipid metabolism (lipid metabolism) in Gordonia lacunae.
